oxalate degradation VI

Organism: Eucalyptus grandis
Source: EgrandisCyc enzyme list, placed on PMN pathways by enzyme name (computationally predicted pathway/genome database)

Identifier: PWY-7985
Pathway class: Oxalate Degradation
Evidence in the reference record: computational

Summary (from the reference record of this pathway):
Oxalate is the most oxidized two-carbon compound. It is made in high concentrations by some plants and fungi and can reach high micromolar concentrations in soil. Oxalate is toxic to mammals but is metabolized by many bacteria and plants by various pathways. In high concentrations, it causes death in humans and animals because of its corrosive effects, while smaller amounts can cause various pathological disorders, including hyperoxaluria, calcium oxalate stones, pyridoxine deficiency, and even renal failure. In oxalate-accumulating plants, calcium oxalate crystal accumulation occurs in specialized idioblast cells. The crystals are thought to deter herbivore feeding [PMID 16514014] and may also serve a role in regulating free calcium levels [PMID 15862089]. EC 6.2.1.8, oxalate—CoA ligase, the key enzyme in this pathway, was originally reported from extracts of seeds from peas [PMID 13705596, 16655888] and eventually also from lupin, pumpkin and wheat germ [PMID 4288975]. The AAE3 gene that encodes the enzyme in Arabidopsis thaliana was discovered many years later. Assays with several carboxylic and fatty acids yielded very low activity, indicating that the enzyme is highly specific for oxalate. Two mutant strains were shown to have three-fold higher levels of oxalate compared with the wild type and to have reduced and delayed germination, indicating that the enzyme is required in Arabidopsis for oxalate degradation [PMID 22447686]. Studies of the orthologous enzyme from yeast suggested that the enzyme catalyzes the first step in an oxalate degradation pathway. Since no other oxalate degrading enzymes such as EC 4.1.1.2, oxalate decarboxylase, or EC 1.2.3.4, oxalate oxidase, have been found in yeast, the AAE3-dependent pathway of oxalate degradation may be the sole pathway of degrading oxalate to CO2 in yeast [PMID 24291261].

Reactions in order:
1. coenzyme A + oxalate + ATP => oxalyl-CoA + diphosphate + AMP (EC 6.2.1.8; OXALATE--COA-LIGASE-RXN)
   enzyme: oxalate--CoA ligase, encoded by Eucgr.G00721, Eucgr.E00577, Eucgr.E00593, Eucgr.E00589
2. H+ + oxalyl-CoA => CO2 + formyl-CoA (EC 4.1.1.8; OXALYL-COA-DECARBOXYLASE-RXN)
   enzyme: oxalyl-CoA decarboxylase, encoded by Eucgr.F02797
3. H2O + formyl-CoA => H+ + formate + coenzyme A (EC 3.1.2.10; FORMYL-COA-HYDROLASE-RXN)
   no enzyme is linked to this step in the database
4. formate + NAD+ => CO2 + NADH (EC 1.17.1.9; 1.2.1.2-RXN)
   enzyme: formate dehydrogenase, encoded by Eucgr.J02209, Eucgr.J02208, Eucgr.J02207

Genes (8): Eucgr.G00721, Eucgr.E00577, Eucgr.E00593, Eucgr.E00589, Eucgr.F02797, Eucgr.J02209, Eucgr.J02208, Eucgr.J02207
